Organism: Paenibacillus baekrokdamisoli. Proteins placed by automatic annotation (unreviewed entries).

Sub-pathway: (R)-pantoate from 3-methyl-2-oxobutanoate
Step 1 of 2: 3-methyl-2-oxobutanoate hydroxymethyltransferase (EC 2.1.2.11). Genes: panB (Back11_23010, A0A3G9IRC7)
  (6R)-5,10-methylene-5,6,7,8-tetrahydrofolate + 3-methyl-2-oxobutanoate + H2O = 2-dehydropantoate + (6S)-5,6,7,8-tetrahydrofolate [RHEA:11824]
Step 2 of 2: 2-dehydropantoate 2-reductase (EC 1.1.1.169). Genes: Back11_25830 (A0A3G9JBJ2)
  (R)-pantoate + NADP(+) = 2-dehydropantoate + NADPH + H(+) [RHEA:16233]

Sub-pathway: beta-alanine from L-aspartate
Step 1 of 1: aspartate 1-decarboxylase (EC 4.1.1.11). Genes: panD (Back11_22990, A0A3G9JCJ9)
  L-aspartate + H(+) = beta-alanine + CO2 [RHEA:19497]

Sub-pathway: (R)-pantothenate from (R)-pantoate and beta-alanine
Step 1 of 1: pantoate--beta-alanine ligase (AMP-forming) (EC 6.3.2.1). Genes: panC (Back11_23000, A0A3G9IXS3)
  (R)-pantoate + beta-alanine + ATP = (R)-pantothenate + AMP + diphosphate + H(+) [RHEA:10912]

Pathway: (R)-pantothenate biosynthesis (cofactor biosynthesis) in Paenibacillus baekrokdamisoli.
